AMP biosynthesis via salvage pathway in Erythrobacter dokdonensis DSW-74

Class: Purine metabolism. Proteins placed by automatic annotation (unreviewed entries).

Sub-pathway: AMP from ADP
Step 1 of 1: adenylate kinase (EC 2.7.4.3). Genes: adk (I603_0430, A0A1A7BIJ9)
  AMP + ATP = 2 ADP [RHEA:12973]

Sub-pathway: AMP from adenine
Step 1 of 1: adenine phosphoribosyltransferase (EC 2.4.2.7). Genes: apt (I603_1817, A0A1A7BDN8)
  AMP + diphosphate = 5-phospho-alpha-D-ribose 1-diphosphate + adenine [RHEA:16609]
